One subsystem of AGORA2 Natranaerovirga hydrolytica DSM 24176, a genome-scale metabolic model of Natranaerovirga hydrolytica DSM 24176, version 2.01: 3 reactions and 2 genes.
Reactions are grouped by the subsystem they have in other AGORA2 strains.

1. 5-deoxy-glucuronate isomerase (EC 5.3.1.-), EC 5.3.1.30
   5-Deoxy glucuronic acid ⇌ 2-deoxy-5-keto-D-gluconic acid  (cytoplasm)
   Genes: Natranaerovirga_hydrolytica_DSM_24176__.RAST.CDS.908
   MetaNetX MNXR18179

2. 2-Deoxy-5-Keto-D-gluconate kinase, EC 2.7.1.92
   ATP + 2-deoxy-5-keto-D-gluconic acid → ADP + 6-phosphonato-5-dehydro-2-deoxy-D-gluconate(3-) + H+  (cytoplasm)
   Genes: unknown gene and Natranaerovirga_hydrolytica_DSM_24176__.RAST.CDS.908
   MetaNetX MNXR8291

3. inositol 2 dehydrogenase, EC 1.1.1.18
   myo-inositol + NAD+ → 2-Inosose + H+ + NADH  (cytoplasm)
   Genes: Natranaerovirga_hydrolytica_DSM_24176__.RAST.CDS.813
   MetaNetX MNXR3109

Genes: Natranaerovirga_hydrolytica_DSM_24176__.RAST.CDS.908, Natranaerovirga_hydrolytica_DSM_24176__.RAST.CDS.813

Subsystem: Inositol phosphate metabolism